A KEGG organism pathway
Organism: Paucilactobacillus hokkaidonensis (Prokaryotes > Bacteria > Bacilli > Paucilactobacillus)
The steps and any description are KEGG's general ones. This genome's genes are matched to them by orthology.
Only part of this genome's gene assignments is listed here.

[Genes]
groL (LOOC260_117170): molecular chaperone GroEL [K04077; EC 5.6.1.7]

Name of this pathway: Integrated stress response (ISR) signaling pathway - Paucilactobacillus hokkaidonensis
KEGG pathway lho04156
Class: Cellular Processes > Cell growth and death
